Folate biosynthesis - Mycovorax composti
KEGG pathway cbam00790
Organism: Mycovorax composti (Prokaryotes > Bacteria > Bacteroidota > Mycovorax)
Projected from a reference pathway through KEGG orthologs, so not all of it need apply to this organism.
Only part of this genome's gene assignments is listed here.
Class: Metabolism > Metabolism of cofactors and vitamins

PreQ1 biosynthesis, GTP => 7-Aminomethyl-7-deazaguanine (module M00988, partly present)
1. GTP => Formamidopyrimidine nucleoside triphosphate. GTP + H2O <=> Formamidopyrimidine nucleoside triphosphate (R00428, EC 3.5.4.16). Catalysed by GTP cyclohydrolase IA: folE (PIECOFPK_02209).
2. Formamidopyrimidine nucleoside triphosphate => 2,5-Diaminopyrimidine nucleoside triphosphate. Formamidopyrimidine nucleoside triphosphate + H2O <=> 2,5-Diaminopyrimidine nucleoside triphosphate + Formate (R05046, EC 3.5.4.16). Catalysed by GTP cyclohydrolase IA: folE.
3. 2,5-Diaminopyrimidine nucleoside triphosphate <=> 2,5-Diamino-6-(5'-triphosphoryl-3',4'-trihydroxy-2'-oxopentyl)-amino-4-oxopyrimidine (R05048, EC 3.5.4.16). Catalysed by GTP cyclohydrolase IA: folE.
4. 2,5-Diamino-6-(5'-triphosphoryl-3',4'-trihydroxy-2'-oxopentyl)-amino-4-oxopyrimidine => 7,8-Dihydroneopterin 3'-triphosphate. 7,8-Dihydroneopterin 3'-triphosphate + H2O <=> 2,5-Diamino-6-(5'-triphosphoryl-3',4'-trihydroxy-2'-oxopentyl)-amino-4-oxopyrimidine (R04639, EC 3.5.4.16). Catalysed by GTP cyclohydrolase IA: folE.
5. 7,8-Dihydroneopterin 3'-triphosphate => 6-Carboxy-5,6,7,8-tetrahydropterin. 7,8-Dihydroneopterin 3'-triphosphate + H2O <=> 6-Carboxy-5,6,7,8-tetrahydropterin + Acetaldehyde + Triphosphate (R09959, EC 4.1.2.50). Catalysed by 6-pyruvoyltetrahydropterin/6-carboxytetrahydropterin synthase: PIECOFPK_02207.
6. 6-Carboxy-5,6,7,8-tetrahydropterin => 7-Carboxy-7-carbaguanine. 6-Carboxy-5,6,7,8-tetrahydropterin <=> 7-Carboxy-7-carbaguanine + Ammonia (R10002, EC 4.3.99.3). Catalysed by 7-carboxy-7-deazaguanine synthase: queE (PIECOFPK_00168).
7. 7-Carboxy-7-carbaguanine => 7-Cyano-7-carbaguanine. Reaction R09978.
8. 7-Cyano-7-carbaguanine => 7-Aminomethyl-7-carbaguanine. Reaction R07605.

Further reactions
Dihydrofolate <=> Tetrahydrofolate. Tetrahydrofolate + NAD+ <=> Dihydrofolate + NADH + H+ (R00936, EC 1.5.1.3). Catalysed by dihydrofolate reductase: PIECOFPK_01476.
Dihydrofolate <=> Tetrahydrofolate. Tetrahydrofolate + NADP+ <=> Dihydrofolate + NADPH + H+ (R00939, EC 1.5.1.3). Catalysed by dihydrofolate reductase: PIECOFPK_01476.
GTP => 2,5-Diamino-6-(5-phospho-D-ribosylamino)pyrimidin-4(3H)-one. GTP + 4 H2O <=> Formate + 2,5-Diamino-6-(5-phospho-D-ribosylamino)pyrimidin-4(3H)-one + 2 Orthophosphate (R00425, EC 3.5.4.25). Catalysed by 3,4-dihydroxy 2-butanone 4-phosphate synthase / GTP cyclohydrolase II: ribBA (PIECOFPK_02830).
7,8-Dihydroneopterin 3'-triphosphate => 6-Pyruvoyltetrahydropterin. 7,8-Dihydroneopterin 3'-triphosphate <=> 6-Pyruvoyltetrahydropterin + Triphosphate (R04286, EC 4.2.3.12). Catalysed by 6-pyruvoyltetrahydropterin/6-carboxytetrahydropterin synthase: PIECOFPK_02207.
Dihydrofolate <=> Folate. Dihydrofolate + NAD+ <=> Folate + NADH + H+ (R02235, EC 1.5.1.3). Catalysed by dihydrofolate reductase: PIECOFPK_01476.
Folate => Tetrahydrofolate. Tetrahydrofolate + 2 NAD+ <=> Folate + 2 NADH + 2 H+ (R00937, EC 1.5.1.3). Catalysed by dihydrofolate reductase: PIECOFPK_01476.
Folate => Tetrahydrofolate. Tetrahydrofolate + 2 NADP+ <=> Folate + 2 NADPH + 2 H+ (R00940, EC 1.5.1.3). Catalysed by dihydrofolate reductase: PIECOFPK_01476.
Dihydrofolate <=> Folate. Dihydrofolate + NADP+ <=> Folate + NADPH + H+ (R02236, EC 1.5.1.3). Catalysed by dihydrofolate reductase: PIECOFPK_01476.
7,8-Dihydrobiopterin => Tetrahydrobiopterin. Tetrahydrobiopterin + NADP+ <=> 7,8-Dihydrobiopterin + NADPH + H+ (R11765, EC 1.5.1.3). Catalysed by dihydrofolate reductase: PIECOFPK_01476.
Chorismate => 4-Amino-4-deoxychorismate. Chorismate + L-Glutamine <=> 4-Amino-4-deoxychorismate + L-Glutamate (R01716, EC 2.6.1.85). Catalysed by para-aminobenzoate synthetase component I: menF (PIECOFPK_00249).
